Organism: Egicoccus halophilus. Proteins placed by automatic annotation (unreviewed entries).

Sub-pathway: sirohydrochlorin from precorrin-2
Step 1 of 1: precorrin-2 dehydrogenase (EC 1.3.1.76). Genes: GCM10011354_01110 (A0A8J3A4T3)
  precorrin-2 + NAD(+) = sirohydrochlorin + NADH + 2 H(+) [RHEA:15613]

Pathway: siroheme biosynthesis (porphyrin-containing compound metabolism) in Egicoccus halophilus.
